A KEGG organism pathway
Organism: Mergibacter septicus (Prokaryotes > Bacteria > other Gammaproteobacteria > Mergibacter)
Genes are placed on KEGG's reference pathway by orthology. The organism may not use every step.
Only part of this genome's gene assignments is listed here.

## Reaction sequence 1
Step 1: Phosphoenolpyruvate + CO2 => Oxaloacetate. Orthophosphate + Oxaloacetate <=> H2O + Phosphoenolpyruvate + CO2 (R00345, EC 4.1.1.31). Catalysed by phosphoenolpyruvate carboxylase: CEP49_01630.
Step 2: Oxaloacetate => (S)-Malate. (S)-Malate + NAD+ <=> Oxaloacetate + NADH + H+ (R00342, EC 1.1.1.37). Catalysed by malate dehydrogenase: CEP49_01645.

## Reaction sequence 2 (genes listed for only part of it)
Step 1: CO2 + D-Ribulose 1,5-bisphosphate => 3-Phospho-D-glycerate. Reaction R00024.
Step 2: 3-Phospho-D-glycerate => 3-Phospho-D-glyceroyl phosphate. ATP + 3-Phospho-D-glycerate <=> ADP + 3-Phospho-D-glyceroyl phosphate (R01512, EC 2.7.2.3). Catalysed by phosphoglycerate kinase: pgk (CEP49_04460).
Step 3: 3-Phospho-D-glyceroyl phosphate => D-Glyceraldehyde 3-phosphate. D-Glyceraldehyde 3-phosphate + Orthophosphate + NAD+ <=> 3-Phospho-D-glyceroyl phosphate + NADH + H+ (R01061, EC 1.2.1.12). Catalysed by glyceraldehyde 3-phosphate dehydrogenase (phosphorylating): gap (CEP49_01885).
Step 4: D-Glyceraldehyde 3-phosphate <=> Glycerone phosphate (R01015, EC 5.3.1.1). Catalysed by triosephosphate isomerase (TIM): CEP49_04115.
Step 5: D-Glyceraldehyde 3-phosphate + Glycerone phosphate => D-Fructose 1,6-bisphosphate. D-Fructose 1,6-bisphosphate <=> Glycerone phosphate + D-Glyceraldehyde 3-phosphate (R01068, EC 4.1.2.13). Catalysed by fructose-bisphosphate aldolase, class II: CEP49_04455.
Step 6: D-Fructose 1,6-bisphosphate => D-Fructose 6-phosphate. D-Fructose 1,6-bisphosphate + H2O <=> D-Fructose 6-phosphate + Orthophosphate (R00762, EC 3.1.3.11). Catalysed by fructose-1,6-bisphosphatase I: CEP49_01670.
Step 7: D-Fructose 6-phosphate + D-Glyceraldehyde 3-phosphate <=> D-Erythrose 4-phosphate + D-Xylulose 5-phosphate (R01067, EC 2.2.1.1). Catalysed by transketolase: CEP49_05075, CEP49_05080, tkt (CEP49_05330).
Step 8: D-Erythrose 4-phosphate + Glycerone phosphate => Sedoheptulose 1,7-bisphosphate. Sedoheptulose 1,7-bisphosphate <=> Glycerone phosphate + D-Erythrose 4-phosphate (R01829, EC 4.1.2.13). Catalysed by fructose-bisphosphate aldolase, class II: CEP49_04455.
Step 9: From the product of step 7: D-Erythrose 4-phosphate + D-Fructose 6-phosphate => Sedoheptulose 7-phosphate + D-Glyceraldehyde 3-phosphate. Sedoheptulose 7-phosphate + D-Glyceraldehyde 3-phosphate <=> D-Erythrose 4-phosphate + D-Fructose 6-phosphate (R08575, EC 2.2.1.2). Catalysed by transaldolase: tal (CEP49_02930).
Step 10: From the product of step 8: Sedoheptulose 1,7-bisphosphate => Sedoheptulose 7-phosphate. Reaction R01845.
Step 11: Sedoheptulose 7-phosphate + D-Glyceraldehyde 3-phosphate <=> D-Ribose 5-phosphate + D-Xylulose 5-phosphate (R01641, EC 2.2.1.1). Catalysed by transketolase: CEP49_05075, CEP49_05080, tkt.
Step 12: D-Ribose 5-phosphate <=> D-Ribulose 5-phosphate (R01056, EC 5.3.1.6). Catalysed by ribose 5-phosphate isomerase A: CEP49_02025.
Step 13: From the product of step 11: D-Xylulose 5-phosphate => D-Ribulose 5-phosphate. D-Ribulose 5-phosphate <=> D-Xylulose 5-phosphate (R01529, EC 5.1.3.1). Catalysed by ribulose-phosphate 3-epimerase: CEP49_05435.
Step 14: D-Ribulose 5-phosphate => D-Ribulose 1,5-bisphosphate. Reaction R01523.

## Further reactions
- Oxaloacetate => Phosphoenolpyruvate. ATP + Oxaloacetate <=> ADP + Phosphoenolpyruvate + CO2 (R00341, EC 4.1.1.49). Catalysed by phosphoenolpyruvate carboxykinase (ATP): pckA (CEP49_04185).
- (S)-Malate <=> Pyruvate + CO2. (S)-Malate + NADP+ <=> Pyruvate + CO2 + NADPH + H+ (R00216, EC 1.1.1.40). Catalysed by malate dehydrogenase (oxaloacetate-decarboxylating)(NADP+): CEP49_00085.

The pathway described above: Carbon fixation in photosynthetic organisms - Mergibacter septicus
KEGG pathway msep00710
Class: Metabolism > Energy metabolism

## Modules complete in this genome
- CAM (Crassulacean acid metabolism), dark (M00168)
